Organism: Utricularia gibba
Source: MapMan bin assignment (PLAZA 5.0)

Genes assigned to this bin (1):
- unitig_21.g20331

MapMan bin: Protein modification > acetylation > N-terminal acetylase (NatD)
Identifier: 18.2.4
Parent bin: Protein modification > acetylation
